A KEGG organism pathway
Organism: Prescottella equi (Prokaryotes > Bacteria > Actinomycetota > Prescottella)
Derived from the reference map by orthology, which does not show that the pathway is active here.

## Reaction sequence 1
1. D-Glucose 1-phosphate => dTDP-glucose. dTTP + D-Glucose 1-phosphate <=> Diphosphate + dTDP-glucose (R02328, EC 2.7.7.24). Catalysed by glucose-1-phosphate thymidylyltransferase: rmlA (REQ_02390).
2. dTDP-glucose => dTDP-4-oxo-6-deoxy-D-glucose. dTDP-glucose <=> dTDP-4-oxo-6-deoxy-D-glucose + H2O (R06513, EC 4.2.1.46). Catalysed by dTDP-glucose 4,6-dehydratase: rmlB (REQ_02410), REQ_26010.
3. dTDP-4-oxo-6-deoxy-D-glucose <=> dTDP-4-dehydro-beta-L-rhamnose (R06514, EC 5.1.3.13). Catalysed by dTDP-4-dehydrorhamnose 3,5-epimerase: rmlC (REQ_02380).
4. dTDP-4-dehydro-beta-L-rhamnose => dTDP-L-rhamnose. dTDP-L-rhamnose + NADP+ <=> dTDP-4-dehydro-beta-L-rhamnose + NADPH + H+ (R02777, EC 1.1.1.133). Catalysed by dTDP-4-dehydrorhamnose reductase: rmlD (REQ_33690).

The pathway described above: Polyketide sugar unit biosynthesis - Prescottella equi
KEGG pathway req00523
Class: Metabolism > Metabolism of terpenoids and polyketides

## Modules complete in this genome
dTDP-L-Rha biosynthesis, Glc-1P => dTDP-L-Rha (M00793)
